Lipoic acid metabolism - Taurulus bubalis (long-spined sea-scorpion)
KEGG pathway tbu00785
Organism: Taurulus bubalis (long-spined sea-scorpion)
Projected from a reference pathway through KEGG orthologs, so not all of it need apply to this organism.
Only part of this genome's gene assignments is listed here.
Class: Metabolism > Metabolism of cofactors and vitamins

Glycine cleavage system (module M00621, partly present)
1. Glycine + Lipoylprotein => [Protein]-S8-aminomethyldihydrolipoyllysine + CO2. Reaction R03425.
2. [Protein]-S8-aminomethyldihydrolipoyllysine + Tetrahydrofolate <=> Dihydrolipoylprotein + 5,10-Methylenetetrahydrofolate + Ammonia (R04125, EC 2.1.2.10). Catalysed by glycine cleavage system T protein (aminomethyltransferase): amt (306744177).
3. Dihydrolipoylprotein <=> Lipoylprotein. Dihydrolipoylprotein + NAD+ <=> Lipoylprotein + NADH + H+ (R03815, EC 1.8.1.4). Catalysed by dihydrolipoyl dehydrogenase: dld (306741303).
4. From the substrate of step 2: Glycine + Tetrahydrofolate => Ammonia + 5,10-Methylenetetrahydrofolate. Glycine + Tetrahydrofolate + NAD+ <=> 5,10-Methylenetetrahydrofolate + Ammonia + CO2 + NADH + H+ (R01221, EC 1.4.1.27). Catalysed by dihydrolipoyl dehydrogenase: dld; glycine cleavage system T protein (aminomethyltransferase): amt.

Further reactions
Pyruvate + Thiamin diphosphate => 2-(alpha-Hydroxyethyl)thiamine diphosphate. Pyruvate + Thiamin diphosphate <=> 2-(alpha-Hydroxyethyl)thiamine diphosphate + CO2 (R00014, EC 1.2.4.1). Catalysed by pyruvate dehydrogenase E1 component subunit beta: pdhb (306736140).
2-(alpha-Hydroxyethyl)thiamine diphosphate + Enzyme N6-(lipoyl)lysine <=> [Dihydrolipoyllysine-residue acetyltransferase] S-acetyldihydrolipoyllysine + Thiamin diphosphate (R03270, EC 1.2.4.1). Catalysed by pyruvate dehydrogenase E1 component subunit beta: pdhb.
Enzyme N6-(dihydrolipoyl)lysine <=> Enzyme N6-(lipoyl)lysine. Enzyme N6-(dihydrolipoyl)lysine + NAD+ <=> Enzyme N6-(lipoyl)lysine + NADH + H+ (R07618, EC 1.8.1.4). Catalysed by dihydrolipoyl dehydrogenase: dld.
2-Oxoglutarate + Thiamin diphosphate => 3-Carboxy-1-hydroxypropyl-ThPP. 2-Oxoglutarate + Thiamin diphosphate <=> 3-Carboxy-1-hydroxypropyl-ThPP + CO2 (R00621, EC 1.2.4.2). Catalysed by 2-oxoglutarate dehydrogenase E1 component: LOC306739977 (306739977), ogdhl (306746774).
3-Carboxy-1-hydroxypropyl-ThPP + Enzyme N6-(lipoyl)lysine <=> [Dihydrolipoyllysine-residue succinyltransferase] S-succinyldihydrolipoyllysine + Thiamin diphosphate (R03316, EC 1.2.4.2). Catalysed by 2-oxoglutarate dehydrogenase E1 component: LOC306739977, ogdhl.
Links Thiamin diphosphate + 3-Methyl-2-oxobutanoic acid and 2-Methyl-1-hydroxypropyl-ThPP. 3-Methyl-2-oxobutanoic acid + Thiamin diphosphate <=> 2-Methyl-1-hydroxypropyl-ThPP + CO2 (R07599, EC 1.2.4.4). Catalysed by 2-oxoisovalerate dehydrogenase E1 component subunit alpha: bckdha (306742336).
Links 2-Methyl-1-hydroxypropyl-ThPP + Enzyme N6-(lipoyl)lysine and Thiamin diphosphate + [Dihydrolipoyllysine-residue (2-methylpropanoyl)transferase] S-(2-methylpropanoyl)dihydrolipoyllysine. 2-Methyl-1-hydroxypropyl-ThPP + Enzyme N6-(lipoyl)lysine <=> [Dihydrolipoyllysine-residue (2-methylpropanoyl)transferase] S-(2-methylpropanoyl)dihydrolipoyllysine + Thiamin diphosphate (R07600, EC 1.2.4.4). Catalysed by 2-oxoisovalerate dehydrogenase E1 component subunit alpha: bckdha.
Links Thiamin diphosphate + 4-Methyl-2-oxopentanoate and 3-Methyl-1-hydroxybutyl-ThPP. 4-Methyl-2-oxopentanoate + Thiamin diphosphate <=> 3-Methyl-1-hydroxybutyl-ThPP + CO2 (R07601, EC 1.2.4.4). Catalysed by 2-oxoisovalerate dehydrogenase E1 component subunit alpha: bckdha.
Links 3-Methyl-1-hydroxybutyl-ThPP + Enzyme N6-(lipoyl)lysine and Thiamin diphosphate + [Dihydrolipoyllysine-residue (2-methylpropanoyl)transferase] S-(3-methylbutanoyl)dihydrolipoyllysine. 3-Methyl-1-hydroxybutyl-ThPP + Enzyme N6-(lipoyl)lysine <=> [Dihydrolipoyllysine-residue (2-methylpropanoyl)transferase] S-(3-methylbutanoyl)dihydrolipoyllysine + Thiamin diphosphate (R07602, EC 1.2.4.4). Catalysed by 2-oxoisovalerate dehydrogenase E1 component subunit alpha: bckdha.
Links Thiamin diphosphate + (S)-3-Methyl-2-oxopentanoic acid and 2-Methyl-1-hydroxybutyl-ThPP. (S)-3-Methyl-2-oxopentanoic acid + Thiamin diphosphate <=> 2-Methyl-1-hydroxybutyl-ThPP + CO2 (R07603, EC 1.2.4.4). Catalysed by 2-oxoisovalerate dehydrogenase E1 component subunit alpha: bckdha.
Links 2-Methyl-1-hydroxybutyl-ThPP + Enzyme N6-(lipoyl)lysine and Thiamin diphosphate + [Dihydrolipoyllysine-residue (2-methylpropanoyl)transferase] S-(2-methylbutanoyl)dihydrolipoyllysine. 2-Methyl-1-hydroxybutyl-ThPP + Enzyme N6-(lipoyl)lysine <=> [Dihydrolipoyllysine-residue (2-methylpropanoyl)transferase] S-(2-methylbutanoyl)dihydrolipoyllysine + Thiamin diphosphate (R07604, EC 1.2.4.4). Catalysed by 2-oxoisovalerate dehydrogenase E1 component subunit alpha: bckdha.
